Potri.012G133700 targets
Populus trichocarpa, PlantRegMap

Method: promoter scan with the factor's binding motif, no further support

Genes with the motif in their promoter (338):
Potri.001G019800, Potri.001G050600, Potri.001G062000, Potri.001G065100, Potri.001G068600, Potri.001G076800, Potri.001G098400, Potri.001G112400, Potri.001G115600, Potri.001G126900, Potri.001G140700, Potri.001G142700, Potri.001G191000, Potri.001G191500, Potri.001G202800, Potri.001G203500, Potri.001G203700, Potri.001G203800, Potri.001G203900, Potri.001G225000, Potri.001G225100, Potri.001G229200, Potri.001G237300, Potri.001G251600, Potri.001G258900,
Potri.001G259000, Potri.001G264900, Potri.001G265300, Potri.001G299700, Potri.001G319800, Potri.001G320400, Potri.001G338400, Potri.001G355300, Potri.001G358300, Potri.001G377200, Potri.001G408600, Potri.001G454200, Potri.001G457000, Potri.002G000600, Potri.002G002000, Potri.002G020700, Potri.002G055700, Potri.002G062200, Potri.002G066300, Potri.002G066500, Potri.002G079500, Potri.002G089700, Potri.002G096100, Potri.002G107700, Potri.002G111200,
Potri.002G111600, Potri.002G113800, Potri.002G121600, Potri.002G143100, Potri.002G168900, Potri.002G194400, Potri.002G204900, Potri.002G208000, Potri.002G211100, Potri.002G214000, Potri.002G219500, Potri.002G249200, Potri.003G007800, Potri.003G021700, Potri.003G029000, Potri.003G033100, Potri.003G037500, Potri.003G052000, Potri.003G053800, Potri.003G074200, Potri.003G074300, Potri.003G079500, Potri.003G086400, Potri.003G114800, Potri.003G130900,
Potri.003G134000, Potri.003G134500, Potri.003G142400, Potri.003G145700, Potri.003G164200, Potri.003G169200, Potri.003G199700, Potri.003G199800, Potri.004G029900, Potri.004G030700, Potri.004G042800, Potri.004G073500, Potri.004G119400, Potri.004G127300, Potri.004G132600, Potri.004G146700, Potri.004G154400, Potri.004G155300, Potri.004G177500, Potri.004G197600, Potri.004G213600, Potri.004G216200, Potri.004G231100, Potri.004G232600, Potri.005G000700,
Potri.005G006700, Potri.005G026600, Potri.005G028000, Potri.005G055100, Potri.005G058000, Potri.005G069500, Potri.005G070800, Potri.005G081900, Potri.005G087300, Potri.005G093700, Potri.005G101900, Potri.005G117300, Potri.005G131000, Potri.005G133300, Potri.005G153500, Potri.005G166700, Potri.005G168800, Potri.005G173200, Potri.005G174400, Potri.005G194000, Potri.005G222000, Potri.005G222100, Potri.005G228200, Potri.005G235700, Potri.005G235800,
Potri.005G236700, Potri.005G246300, Potri.005G257500, Potri.005G258100, Potri.006G000600, Potri.006G044000, Potri.006G065300, Potri.006G065800, Potri.006G081400, Potri.006G103400, Potri.006G107200, Potri.006G109100, Potri.006G112500, Potri.006G115100, Potri.006G116900, Potri.006G141900, Potri.006G191800, Potri.006G194600, Potri.006G198400, Potri.006G203500, Potri.006G225500, Potri.006G226300, Potri.006G242200, Potri.006G247300, Potri.007G001400,
Potri.007G001500, Potri.007G037900, Potri.007G038300, Potri.007G038400, Potri.007G040200, Potri.007G049000, Potri.007G061300, Potri.007G093300, Potri.007G098500, Potri.007G142100, Potri.007G144700, Potri.008G002400, Potri.008G026100, Potri.008G027800, Potri.008G028100, Potri.008G042300, Potri.008G073200, Potri.008G074800, Potri.008G076800, Potri.008G077500, Potri.008G082000, Potri.008G125200, Potri.008G141600, Potri.008G148600, Potri.008G149600,
Potri.008G177900, Potri.008G183700, Potri.008G203400, Potri.008G219400, Potri.008G222800, Potri.008G226700, Potri.009G032100, Potri.009G039100, Potri.009G041800, Potri.009G055500, Potri.009G059900, Potri.009G074500, Potri.009G096400, Potri.009G107300, Potri.009G107500, Potri.009G129500, Potri.009G141500, Potri.009G163700, Potri.009G170500, Potri.010G002100, Potri.010G005200, Potri.010G008400, Potri.010G010000, Potri.010G013600, Potri.010G049500,
Potri.010G071000, Potri.010G080100, Potri.010G081100, Potri.010G084400, Potri.010G096600, Potri.010G122300, Potri.010G125600, Potri.010G129400, Potri.010G138100, Potri.010G150600, Potri.010G153500, Potri.010G179800, Potri.010G191100, Potri.010G197100, Potri.010G197200, Potri.010G198400, Potri.010G200700, Potri.010G206300, Potri.010G221500, Potri.010G230300, Potri.011G016300, Potri.011G025300, Potri.011G026500, Potri.011G032400, Potri.011G032500,
Potri.011G051900, Potri.011G054400, Potri.011G064800, Potri.011G104100, Potri.011G109000, Potri.011G109100, Potri.011G130400, Potri.011G158700, Potri.012G007600, Potri.012G016300, Potri.012G030100, Potri.012G030800, Potri.012G048800, Potri.012G077900, Potri.013G004900, Potri.013G009100, Potri.013G038500, Potri.013G091200, Potri.013G097700, Potri.013G125900, Potri.013G146300, Potri.013G151800, Potri.014G018800, Potri.014G045500, Potri.014G069300,
Potri.014G083600, Potri.014G083800, Potri.014G095700, Potri.014G129700, Potri.014G143400, Potri.014G158100, Potri.014G160100, Potri.014G172800, Potri.014G180800, Potri.014G186300, Potri.014G189100, Potri.014G190300, Potri.015G017100, Potri.015G022400, Potri.015G039500, Potri.015G087300, Potri.015G090500, Potri.015G100500, Potri.015G131100, Potri.015G142000, Potri.016G000600, Potri.016G025100, Potri.016G025500, Potri.016G055900, Potri.016G089900,
Potri.016G101700, Potri.016G103800, Potri.016G106200, Potri.016G106700, Potri.016G144000, Potri.017G010400, Potri.017G039200, Potri.017G039300, Potri.017G066100, Potri.017G069100, Potri.017G078500, Potri.017G089700, Potri.017G091800, Potri.017G103600, Potri.017G104900, Potri.017G126200, Potri.017G144400, Potri.017G155200, Potri.018G001700, Potri.018G020800, Potri.018G022600, Potri.018G035500, Potri.018G036200, Potri.018G045100, Potri.018G051200,
Potri.018G054400, Potri.018G057200, Potri.018G058900, Potri.018G062600, Potri.018G066000, Potri.018G086800, Potri.018G087700, Potri.018G103400, Potri.018G108300, Potri.018G108800, Potri.018G117000, Potri.018G127800, Potri.019G019700, Potri.019G036300, Potri.019G036400, Potri.019G039900, Potri.019G049200, Potri.019G127700, Potri.019G127800, Potri.019G130800, Potri.019G132600, Potri.T002200, Potri.T006200, Potri.T034400, Potri.T036600,
Potri.T039900, Potri.T044000, Potri.T048900, Potri.T057300, Potri.T071300, Potri.T074300, Potri.T101800, Potri.T127400, Potri.T138200, Potri.T139100, Potri.T181800, Potri.T181900, Potri.T182100
